A KEGG organism pathway
Organism: Comamonas testosteroni TK102 (Prokaryotes > Bacteria > Betaproteobacteria > Comamonas)
Derived from the reference map by orthology, which does not show that the pathway is active here.
Only part of this genome's gene assignments is listed here.

[Interactions and regulation (reference wiring, genes placed by orthology)]
* Sulfate/Thiosulfate is linked to the complex of O987_12490 [cysA] + O987_12485 [cysW] + O987_12480 [cysU] + O987_12475 [cysP] (relation type not given).
* Orthophosphate is linked to the complex of O987_19070 [pstB] + pstA + pstC + O987_19085 [pstS] (relation type not given).
* Nitrate/Nitrite/Cyanate is linked to the complex of O987_03265 [nrtC] + O987_03260 [nrtB] + O987_03255 [nrtA] (relation type not given).
* Orthophosphoric monoester is linked to the complex of O987_16060 [phnC] + O987_10355 [phnE] (relation type not given).
* Capsular polysaccharide is linked to the complex of O987_16692 [kpsM] + O987_16690 [kpsT] (relation type not given).
* Taurine is linked to the complex of O987_23005 [tauB] + O987_23010 [tauC] + O987_23000 [tauA] (relation type not given).
* Alkanesulfonate is linked to O987_13725 [ssuA]/O987_25475 [ssuA] (relation type not given).
* L-Glutamate/L-Aspartate is linked to the complex of O987_24920 [gltL] + O987_24930 [gltJ] + O987_24925 [gltK] (relation type not given).
* Fe3+ is linked to O987_25175 [afuB] (relation type not given).
* Molybdate is linked to the complex of O987_24380 [modC] + O987_24370 [modA] (relation type not given).
* L-Glutamate is linked to the complex of O987_11715 [gluD] + O987_11710 [gluC] + O987_11705 [gluB] (relation type not given).
* Lipoprotein is linked to the complex of O987_04740 [lolD] + O987_04735 [lolC_E_F] (relation type not given).
* Lipopolysaccharide is linked to the complex of O987_26945 [lptB] + O987_17315 [lptG] + O987_17310 [lptF] (relation type not given).
* Betaine/Choline/L-Proline is linked to the complex of O987_08620 [proV] + O987_08615 [proW] (relation type not given).
* L-Valine/L-Leucine/L-Isoleucine is linked to the complex of O987_00450 [livM]/O987_06260 [livM] + O987_01190 [livK]/O987_20445 [livK] (relation type not given).
* D-Methionine is linked to the complex of O987_12130 [metN] + O987_12135 [metI] + O987_09195 [metQ] (relation type not given).
* Urea is linked to the complex of O987_26745 [urtE] + O987_26750 [urtD] + O987_26755 [urtC] + O987_26760 [urtB] + O987_26767 [urtA] (relation type not given).
* Phospholipid is linked to the complex of O987_09260 [mlaE] + O987_03815 [mlaC] + O987_03820 [mlaB] (relation type not given).
* Adenosine/Inosine/Uridine is linked to the complex of O987_21530 [nupC] + O987_21540 [nupA] + O987_21535 [nupB] (relation type not given).
* Nickel is linked to O987_26820 [cbiK] (relation type not given).
* Biotin is linked to the complex of O987_12170 [bioN] + O987_12175 [bioM] + O987_12165 [bioY] (relation type not given).
* Biotin is linked to O987_12165 [bioY] (relation type not given).

[Genes]
* O987_00450: ABC transporter permease [K01998]
* O987_06260: ABC transporter permease [K01998]
* O987_01190: ABC transporter substrate-binding protein [K01999]
* O987_20445: ABC transporter permease [K01999]
* O987_08620: glycine betaine/proline transport system ATP-binding protein [K02000; EC 7.6.2.9]
* O987_08615: glycine betaine/proline transport system permease protein [K02001]
* O987_25175: phosphonate ABC transporter permease [K02011]
* O987_24380: molybdate transport system ATP-binding protein [K02017; EC 7.3.2.5]
* O987_24370: molybdate ABC transporter substrate-binding protein [K02020]
* O987_19070: phosphate transport system ATP-binding protein [K02036; EC 7.3.2.1]
* pstC (O987_19080): phosphate transport system permease protein [K02037]
* pstA (O987_19075): phosphate transport system permease protein [K02038]
* O987_19085: phosphate transport system substrate-binding protein [K02040]
* O987_16060: phosphonate ABC transporter [K02041; EC 7.3.2.2]
* O987_10355: phosphate ABC transporter permease [K02042]
* O987_12490: sulfate/thiosulfate transport system ATP-binding protein [K02045; EC 7.3.2.3]
* O987_12480: sulfate/thiosulfate transport system permease protein [K02046]
* O987_12485: sulfate/thiosulfate transport system permease protein [K02047]
* O987_12475: sulfate/thiosulfate transport system substrate-binding protein [K02048]
* O987_09260: ABC transporter permease [K02066]
* O987_12130: D-methionine transport system ATP-binding protein [K02071]
* O987_12135: D-methionine transport system permease protein [K02072]
* O987_09195: methionine ABC transporter ATPase [K02073]
* O987_05480: vitamin B12/bleomycin/antimicrobial peptide transport system ATP-binding/permease protein [K02471]
* O987_12165: biotin transport system substrate-specific component [K03523]
* O987_22680: macrolide transport system ATP-binding/permease protein [K05685; EC 7.6.2.-]
* O987_26945: lipopolysaccharide export system ATP-binding protein [K06861; EC 7.5.2.5]
* O987_17310: lipopolysaccharide export system permease protein [K07091]
* O987_03820: phospholipid transport system transporter-binding protein [K07122]
* O987_03815: phospholipid transport system substrate-binding protein [K07323]
* O987_16692: capsular polysaccharide transport system permease protein [K09688]
* O987_16690: capsular polysaccharide transport system ATP-binding protein [K09689; EC 7.6.2.12]
* O987_04735: lipoprotein-releasing system permease protein [K09808]
* O987_04740: lipoprotein-releasing system ATP-binding protein [K09810; EC 7.6.2.-]
* O987_24925: glutamate/aspartate transport system permease protein [K10002]
* O987_24930: glutamate/aspartate transport system permease protein [K10003]
* O987_24920: glutamate/aspartate transport system ATP-binding protein [K10004; EC 7.4.2.1]
* O987_11705: glutamate transport system substrate-binding protein [K10005]
* O987_11710: glutamate transport system permease protein [K10006]
* O987_11715: glutamate transport system permease protein [K10007]
* O987_26820: nickel transport protein [K10094]
* O987_23005: taurine transport system ATP-binding protein [K10831; EC 7.6.2.7]
* O987_09865: ATP-binding cassette, subfamily B, bacterial MsbA [K11085; EC 7.5.2.6]
* O987_17315: lipopolysaccharide export system permease protein [K11720]
* O987_26767: urea transport system substrate-binding protein [K11959]
* O987_26760: urea transport system permease protein [K11960]
* O987_26755: urea transport system permease protein [K11961]
* O987_26750: urea transport system ATP-binding protein [K11962]
* O987_26745: urea transport system ATP-binding protein [K11963]
* O987_11175: microcin C transport system substrate-binding protein [K13893]
* O987_11180: microcin C transport system permease protein [K13894]
* O987_11185: microcin C transport system permease protein [K13895]
* O987_11190: microcin C transport system ATP-binding protein [K13896]
* O987_23000: taurine transport system substrate-binding protein [K15551]
* O987_23010: taurine transport system permease protein [K15552]
* O987_13725: ABC transporter substrate-binding protein [K15553]
* O987_25475: nitrate ABC transporter substrate-binding protein [K15553]
* O987_03255: nitrate/nitrite transport system substrate-binding protein [K15576]
* O987_03260: nitrate/nitrite transport system permease protein [K15577]
* O987_03265: nitrate/nitrite transport system ATP-binding protein [K15578; EC 7.3.2.4]
* O987_20380: ATP-binding cassette, subfamily C, bacterial CydC [K16012]
* O987_20385: ATP-binding cassette, subfamily C, bacterial CydD [K16013]
* O987_12170: biotin transport system permease protein [K16783]
* O987_12175: biotin transport system ATP-binding protein [K16784; EC 7.6.2.-]
* O987_24800: ATP-binding cassette, subfamily B, multidrug efflux pump [K18893]
* O987_18865: sulfate/thiosulfate transport system substrate-binding protein [K23163]
* O987_21535: general nucleoside transport system permease protein [K23535]
* O987_21530: general nucleoside transport system permease protein [K23536]
* O987_21540: general nucleoside transport system ATP-binding protein [K23537]
* O987_24995: ATP-binding cassette, subfamily B, heavy metal transporter [K24821]

Name of this pathway: ABC transporters - Comamonas testosteroni TK102
KEGG pathway ctes02010
Class: Environmental Information Processing > Membrane transport
